A KEGG organism pathway
Organism: Pseudomonas xantholysinigenes (Prokaryotes > Bacteria > other Gammaproteobacteria > Pseudomonas)
Genes are placed on KEGG's reference pathway by orthology. The organism may not use every step.
Only part of this genome's gene assignments is listed here.

## Interactions and regulation (reference wiring, genes placed by orthology)
Key: -> activation, -| inhibition, => induced expression, =| repressed expression, --- binding, -+- dissociation, ..> indirect effect, -/- lost interaction, ... state change.
Orthophosphate is linked to phoR (relation type not given)
phoR -> phoB (phosphorylation)
Magnesium cation is linked to HU772_006110 [phoQ] (relation type not given)
HU772_006110 [phoQ] -> HU772_006105 [phoP] (phosphorylation)
Polymyxin B is linked to HU772_006110 [phoQ] (relation type not given)
Potassium cation is linked to HU772_001120 [envZ] (relation type not given)
HU772_001120 [envZ] -> ompR (phosphorylation)
HU772_006085 [rstB] -> HU772_006080 [rstA] (phosphorylation)
creC -> creB (phosphorylation)
HU772_017615 [cpxR] => HU772_005435 [degP]
D-Glucose is linked to HU772_009575 [rcsC]/HU772_009585 [rcsC] (relation type not given)
HU772_006180 [barA] -> uvrY (phosphorylation)
Copper is linked to HU772_005470 [cusS]/HU772_008375 [cusS]/HU772_020655 [cusS] (relation type not given)
HU772_005470 [cusS]/HU772_008375 [cusS]/HU772_020655 [cusS] -> HU772_005475 [cusR]/HU772_008380 [cusR]/HU772_020650 [cusR] (phosphorylation)
HU772_008090 [evgS]/HU772_014270 [evgS] -> HU772_005700 [evgA]/HU772_008095 [evgA]/HU772_014265 [evgA] (phosphorylation)
L-Noradrenaline/L-Adrenaline -> HU772_016505 [qseC]
HU772_016505 [qseC] -> HU772_016510 [qseB] (phosphorylation)
HU772_016510 [qseB] => motA/HU772_017085 [motA]
Potassium cation -> HU772_016190 [kdpD]
HU772_016190 [kdpD] -> HU772_016185 [kdpE] (phosphorylation)
HU772_016185 [kdpE] => kdpA; kdpB; kdpC; kdpF
HU772_005385 [tctE] -> HU772_005380 [tctD] (phosphorylation)
HU772_005380 [tctD] => HU772_005360 [tctA]; HU772_005365 [tctB]; HU772_005370 [tctC]
HU772_021770 [pprA] -> HU772_021785 [pprB] (phosphorylation)
HU772_021785 [pprB] => HU772_009105 [fimD]/HU772_009555 [fimD]; cpaB/HU772_021810 [cpaF]
Nitrogen is linked to glnL (relation type not given)
glnL -> ntrC (phosphorylation)
ntrC => glnA group (glnA, HU772_009910 [glnA], HU772_013320 [glnA], HU772_017360 [glnA], HU772_017860 [glnA], HU772_023805 [glnA], HU772_023810 [glnA], HU772_024410 [glnA])
Succinate/(S)-Malate/L-Aspartate is linked to HU772_001215 [dctB]/HU772_005230 [dctB] (relation type not given)
HU772_001215 [dctB]/HU772_005230 [dctB] -> HU772_001210 [dctD]/HU772_005225 [dctD] (phosphorylation)
HU772_001210 [dctD]/HU772_005225 [dctD] => HU772_006115 [dctA]/HU772_008700 [dctA]
HU772_000475 [kinB] -> algB (phosphorylation)
algB => HU772_004420 [algD]/HU772_009430 [algD]
L-Noradrenaline/L-Adrenaline is linked to HU772_016505 [qseC] (relation type not given)
HU772_022790 [chpA] -> pilG; pilH (phosphorylation)
the complex of HU772_017095 [cheA] + HU772_008140 [aer] group (HU772_008140 [aer], HU772_020635 [aer], HU772_001705 [mcp], HU772_005045 [mcp], HU772_020760 [mcp]) -> HU772_017105 [cheY]; HU772_013020 [cheB]/HU772_017090 [cheB]; HU772_008240 [cheV]/HU772_017330 [cheV]/HU772_020620 [cheV] (phosphorylation)
HU772_013020 [cheB]/HU772_017090 [cheB] -| HU772_008140 [aer] group (demethylation)
cheR/HU772_001165 [cheR]/HU772_013025 [cheR] -> HU772_008140 [aer] group (methylation)
the complex of HU772_019260 [wspA] + HU772_019255 [wspB] + HU772_019240 [wspE] -> HU772_019230 [wspR]; HU772_019235 [wspF] (phosphorylation)
HU772_019235 [wspF] -| HU772_019260 [wspA] (demethylation)
HU772_019230 [wspR] is linked to 3',5'-Cyclic diGMP (relation type not given)
Fe-enterobactin is linked to HU772_006190 [pfeS] (relation type not given)
HU772_006190 [pfeS] -> HU772_006185 [pfeR] (phosphorylation)
HU772_006185 [pfeR] => HU772_008585 [fepA]
HU772_000795 [algR] => HU772_004420 [algD]/HU772_009430 [algD]
fleQ => HU772_017225 [flrB]
HU772_017225 [flrB] -> HU772_017220 [flrC] (phosphorylation)
L-Glutamate is linked to HU772_005580 [aauS] (relation type not given)
HU772_005580 [aauS] -> HU772_005575 [aauR] (phosphorylation)
HU772_005575 [aauR] => HU772_010615 [aspQ]; HU772_005585 [gltL]; HU772_005590 [gltK]; HU772_005595 [gltJ]; HU772_005600 [gltI]
HU772_020205 [regB] -> HU772_020200 [regA] (phosphorylation)
HU772_020200 [regA] => petA; HU772_004575 [CYTB]; HU772_004580 [CYC1]; ccoN; ccoO; HU772_016590 [ccoQ]/HU772_016610 [ccoQ]; ccoP; HU772_012480 [cydA]/HU772_013745 [cydA]/HU772_021430 [cydA]; cydB
HU772_007340 [sagS] -> HU772_017175 [hptB] (phosphorylation)
HU772_017175 [hptB] -> HU772_017180 [hsbR] (phosphorylation)
HU772_016280 [two-component system, sensor histidine kinase] -> HU772_017175 [hptB] (phosphorylation)

## Genes
HU772_004420: UDP-glucose/GDP-mannose dehydrogenase family protein [K00066; EC 1.1.1.132]
HU772_009430: UDP-glucose/GDP-mannose dehydrogenase family protein [K00066; EC 1.1.1.132]
ccoN (HU772_016580): cytochrome-c oxidase, cbb3-type subunit I [K00404; EC 7.1.1.9]
ccoN (HU772_016600): cytochrome-c oxidase, cbb3-type subunit I [K00404; EC 7.1.1.9]
ccoO (HU772_016585): cytochrome-c oxidase, cbb3-type subunit II [K00405]
ccoO (HU772_016605): cytochrome-c oxidase, cbb3-type subunit II [K00405]
ccoP (HU772_016595): cytochrome-c oxidase, cbb3-type subunit III [K00406]
ccoP (HU772_016615): cytochrome-c oxidase, cbb3-type subunit III [K00406]
HU772_016590: cbb3-type cytochrome c oxidase subunit 3 [K00407]
HU772_016610: cbb3-type cytochrome c oxidase subunit 3 [K00407]
petA (HU772_004570): ubiquinol-cytochrome c reductase iron-sulfur subunit [K00411; EC 7.1.1.8]
HU772_004575: cytochrome bc complex cytochrome b subunit [K00412]
HU772_004580: cytochrome c1 [K00413]
HU772_012480: cytochrome ubiquinol oxidase subunit I [K00425; EC 7.1.1.7]
HU772_013745: cytochrome ubiquinol oxidase subunit I [K00425; EC 7.1.1.7]
HU772_021430: cytochrome ubiquinol oxidase subunit I [K00425; EC 7.1.1.7]
cydB (HU772_012485): cytochrome d ubiquinol oxidase subunit II [K00426; EC 7.1.1.7]
cydB (HU772_013750): cytochrome d ubiquinol oxidase subunit II [K00426; EC 7.1.1.7]
cydB (HU772_021425): cytochrome d ubiquinol oxidase subunit II [K00426; EC 7.1.1.7]
HU772_001165: protein-glutamate O-methyltransferase [K00575; EC 2.1.1.80]
HU772_013025: protein-glutamate O-methyltransferase CheR [K00575; EC 2.1.1.80]
cheR (HU772_017325): protein-glutamate O-methyltransferase CheR [K00575; EC 2.1.1.80]
HU772_003985: acetyl-CoA C-acetyltransferase [K00626; EC 2.3.1.9]
HU772_013845: acetyl-CoA acetyltransferase [K00626; EC 2.3.1.9]
HU772_014530: acetyl-CoA C-acyltransferase family protein [K00626; EC 2.3.1.9]
HU772_015980: acetyl-CoA C-acyltransferase [K00626; EC 2.3.1.9]
HU772_021725: acetyl-CoA C-acetyltransferase [K00626; EC 2.3.1.9]
HU772_019000: [protein-PII] uridylyltransferase [K00990; EC 2.7.7.59]
glsB (HU772_015560): glutaminase B [K01425; EC 3.5.1.2]
HU772_015115: beta-lactamase [K01467; EC 3.5.2.6]
kdpF (HU772_016210): potassium-transporting ATPase KdpF subunit [K01545]
kdpA (HU772_016205): potassium-transporting ATPase potassium-binding subunit [K01546]
kdpB (HU772_016200): potassium-transporting ATPase subunit KdpB [K01547; EC 7.2.2.6]
kdpC (HU772_016195): potassium-transporting ATPase KdpC subunit [K01548]
HU772_004335: CoA ester lyase [K01644; EC 4.1.3.34]
wecB (HU772_011415): UDP-N-acetylglucosamine 2-epimerase (non-hydrolyzing) [K01791; EC 5.1.3.14]
HU772_009910: glutamine synthetase family protein [K01915; EC 6.3.1.2]
HU772_013320: glutamine synthetase family protein [K01915; EC 6.3.1.2]
HU772_017360: glutamine synthetase family protein [K01915; EC 6.3.1.2]
HU772_017860: glutamine synthetase family protein [K01915; EC 6.3.1.2]
glnA (HU772_023080): type I glutamate--ammonia ligase [K01915; EC 6.3.1.2]
HU772_023805: glutamine synthetase family protein [K01915; EC 6.3.1.2]
HU772_023810: glutamine synthetase family protein [K01915; EC 6.3.1.2]
HU772_024410: glutamine synthetase family protein [K01915; EC 6.3.1.2]
HU772_015255: phosphate ABC transporter substrate-binding/OmpA family protein [K02040]
HU772_024555: phosphate ABC transporter substrate-binding protein PstS [K02040]
HU772_000360: COX15/CtaA family protein [K02259; EC 1.17.99.9]
cpaB (HU772_021825): pilus assembly protein CpaB [K02279]
HU772_021810: CpaF family protein [K02283; EC 7.4.2.8]
dnaA (HU772_000005): chromosomal replication initiator protein [K02313]
flgM (HU772_017340): negative regulator of flagellin synthesis FlgM [K02398]
HU772_017085: flagellar motor protein [K02556]
motA (HU772_022365): flagellar motor stator protein MotA [K02556]
pilG (HU772_022810): twitching motility response regulator PilG [K02657]
pilH (HU772_022805): twitching motility response regulator PilH [K02658]
HU772_001705: methyl-accepting chemotaxis protein [K03406]
HU772_005045: methyl-accepting chemotaxis protein [K03406]
HU772_020760: PAS domain S-box protein [K03406]
HU772_017095: chemotaxis protein CheA [K03407; EC 2.7.13.3]
HU772_013020: chemotaxis protein CheB [K03412; EC 3.1.1.61, 3.5.1.44]
HU772_017090: chemotaxis response regulator protein-glutamate methylesterase [K03412; EC 3.1.1.61, 3.5.1.44]
HU772_017105: chemotaxis response regulator CheY [K03413]
HU772_008240: chemotaxis protein CheV [K03415]
HU772_017330: chemotaxis protein CheV [K03415]
HU772_020620: chemotaxis protein [K03415]
HU772_008140: methyl-accepting chemotaxis protein [K03776]
HU772_020635: methyl-accepting chemotaxis protein [K03776]
HU772_005435: DegQ family serine endoprotease [K04771; EC 3.4.21.107]
HU772_010615: asparaginase [K05597; EC 3.5.1.38]
HU772_022790: Hpt domain-containing protein [K06596]
uraH (HU772_016770): hydroxyisourate hydrolase [K07127; EC 3.5.2.17]
msrP (HU772_003705): methionine sulfoxide reductase catalytic subunit [K07147; EC 1.8.-.-]
HU772_004195: FecR domain-containing protein [K07165]
HU772_020315: FecR family protein [K07165]
HU772_023505: FecR family protein [K07165]
HU772_009105: fimbria\/pilus outer membrane usher protein [K07347]
HU772_009555: fimbrial biogenesis outer membrane usher protein [K07347]
phoR (HU772_024515): phosphate regulon sensor histidine kinase PhoR [K07636; EC 2.7.13.3]
HU772_006110: ATP-binding protein [K07637; EC 2.7.13.3]
HU772_001120: HAMP domain-containing protein [K07638; EC 2.7.13.3]
HU772_006085: HAMP domain-containing protein [K07639; EC 2.7.13.3]
creC (HU772_001790): two-component system sensor histidine kinase CreC [K07641; EC 2.7.13.3]
HU772_005470: heavy metal sensor histidine kinase [K07644; EC 2.7.13.3]
HU772_008375: heavy metal sensor histidine kinase [K07644; EC 2.7.13.3]
HU772_020655: heavy metal sensor histidine kinase [K07644; EC 2.7.13.3]
HU772_016505: sensor histidine kinase N-terminal domain-containing protein [K07645; EC 2.7.13.3]
HU772_016190: sensor histidine kinase KdpD [K07646; EC 2.7.13.3]
HU772_005385: sensor histidine kinase N-terminal domain-containing protein [K07649; EC 2.7.13.3]
phoB (HU772_024510): phosphate regulon transcriptional regulator PhoB [K07657]
ompR (HU772_001115): two-component system response regulator OmpR [K07659]
HU772_006105: response regulator [K07660]
HU772_006080: response regulator transcription factor [K07661]
HU772_017615: response regulator transcription factor [K07662]
creB (HU772_001785): two-component system response regulator CreB [K07663]
HU772_005475: heavy metal response regulator transcription factor [K07665]
HU772_008380: heavy metal response regulator transcription factor [K07665]
HU772_020650: heavy metal response regulator transcription factor [K07665]
HU772_016510: response regulator transcription factor [K07666]
HU772_016185: response regulator [K07667]
HU772_009575: response regulator [K07677; EC 2.7.13.3]
HU772_009585: response regulator [K07677; EC 2.7.13.3]
HU772_006180: response regulator [K07678; EC 2.7.13.3]
HU772_008090: transporter substrate-binding domain-containing protein [K07679; EC 2.7.13.3]
HU772_014270: transporter substrate-binding domain-containing protein [K07679; EC 2.7.13.3]
HU772_009570: response regulator [K07687]
uvrY (HU772_009440): UvrY/SirA/GacA family response regulator transcription factor [K07689]
HU772_005700: response regulator transcription factor [K07690]
HU772_008095: response regulator transcription factor [K07690]
HU772_014265: response regulator transcription factor [K07690]
glnL (HU772_023085): nitrogen regulation protein NR(II) [K07708; EC 2.7.13.3]
ntrC (HU772_023090): nitrogen regulation protein NR(I) [K07712]
HU772_003595: sigma-54 dependent transcriptional regulator [K07713]
HU772_005380: response regulator [K07774]
HU772_014385: MdtB\/MuxB family multidrug efflux RND transporter permease subunit [K07788]
HU772_014380: multidrug efflux RND transporter permease subunit [K07789]
HU772_005360: tripartite tricarboxylate transporter permease [K07793]
HU772_005365: tripartite tricarboxylate transporter TctB family protein [K07794]
HU772_005370: tripartite tricarboxylate transporter substrate binding protein [K07795]
HU772_014390: MdtA\/MuxA family multidrug efflux RND transporter periplasmic adaptor subunit [K07799]
HU772_000795: LytTR family DNA-binding domain-containing protein [K08083]
HU772_005600: glutamate/aspartate ABC transporter substrate-binding protein [K10001]
HU772_005590: ABC transporter permease subunit [K10002]
HU772_005595: amino acid ABC transporter permease [K10003]
HU772_005585: amino acid ABC transporter ATP-binding protein [K10004; EC 7.4.2.1]
HU772_001215: GHKL domain-containing protein [K10125; EC 2.7.13.3]
HU772_005230: sensor histidine kinase [K10125; EC 2.7.13.3]
HU772_001210: sigma-54 dependent transcriptional regulator [K10126]
HU772_005225: sigma-54 dependent transcriptional regulator [K10126]
fleQ (HU772_017230): sigma-54 dependent transcriptional regulator, flagellar regulatory protein [K10941]
HU772_017225: PAS domain-containing protein [K10942; EC 2.7.13.3]
HU772_017220: sigma-54 dependent transcriptional regulator [K10943]
HU772_006115: dicarboxylate\/amino acid:cation symporter [K11103]
HU772_008700: C4-dicarboxylate transporter DctA [K11103]
HU772_009075: GAF domain-containing protein [K11354; EC 2.7.13.3]
HU772_000475: PAS domain-containing protein [K11383; EC 2.7.13.3]
algB (HU772_000480): sigma-54-dependent response regulator transcription factor AlgB [K11384]
HU772_019230: PleD family two-component system response regulator [K11444; EC 2.7.7.65]
HU772_000305: TolC family outer membrane protein [K12340]
HU772_022460: TolC family outer membrane protein [K12340]
HU772_019260: methyl-accepting chemotaxis protein [K13487]
HU772_019255: chemotaxis protein CheW [K13488]
HU772_019240: hybrid sensor histidine kinase/response regulator [K13490]
HU772_019235: chemotaxis response regulator protein-glutamate methylesterase [K13491; EC 3.1.1.61]
mprF (HU772_018505): bifunctional lysylphosphatidylglycerol flippase/synthetase MprF [K14205; EC 2.3.2.3]
HU772_020205: sensor histidine kinase [K15011; EC 2.7.13.3]
HU772_020200: response regulator transcription factor [K15012]
HU772_005580: sensor histidine kinase [K17060; EC 2.7.13.3]
HU772_005575: sigma-54 dependent transcriptional regulator [K17061]
msrQ (HU772_003710): methionine sulfoxide reductase heme-binding subunit [K17247]
HU772_012975: OprD family porin [K18093; EC 3.4.21.-]
HU772_018475: OprD family porin [K18093; EC 3.4.21.-]
HU772_006190: sensor histidine kinase [K19609; EC 2.7.13.3]
HU772_006185: response regulator transcription factor [K19610]
HU772_008585: TonB-dependent siderophore receptor [K19611]
HU772_007340: response regulator [K20973; EC 2.7.13.3]
HU772_016280: response regulator [K20974; EC 2.7.13.3]
HU772_017175: Hpt domain-containing protein [K20976]
HU772_017180: SpoIIE family protein phosphatase [K20977]
HU772_007475: low molecular weight phosphotyrosine protein phosphatase [K25307; EC 3.1.3.48]
HU772_021770: PAS domain-containing protein [K27076; EC 2.7.13.3]
HU772_021785: response regulator transcription factor [K27077]

Name of this pathway: Two-component system - Pseudomonas xantholysinigenes
KEGG pathway pxn02020
Class: Environmental Information Processing > Signal transduction

Two-component signal transduction systems enable bacteria to sense, respond, and adapt to changes in their environment or in their intracellular state. Each two-component system consists of a sensor protein-histidine kinase (HK) and a response regulator (RR). In the prototypical two-component pathway, the sensor HK phosphorylates its own conserved His residue in response to a signal(s) in the environment. Subsequently, the phosphoryl group of HK is transferred onto a specific Asp residue on the RR. The activated RR can then effect changes in cellular physiology, often by regulating gene expression. Two-component pathways thus often enable cells to sense and respond to stimuli by inducing changes in transcription.
